Organism: Solanum lycopersicum
Source: TomatoCyc table of 20230103 (computationally predicted pathway/genome database)

Reaction steps:
1. L-cysteine + hydrogen cyanide => hydrogen sulfide + 3-cyano-L-alanine + H+ (EC 4.4.1.9)
   enzyme: β-cyanoalanine synthase, encoded by Solyc01g094790.3, Solyc04g058120.3, Solyc10g012370.3
2. H+ + 2 H2O + 3-cyano-L-alanine => ammonium + L-aspartate (EC 3.5.5.4)
   enzyme: β-cyano-L-alanine nitrilase, encoded by Solyc11g068730.2
3. H+ + H2O + 3-cyano-L-alanine <=> L-asparagine (EC 4.2.1.65)
   enzyme: β-cyano-L-alanine hydratase, encoded by Solyc11g068730.2
   follows step 1

Genes (4): Solyc01g094790, Solyc04g058120, Solyc10g012370, Solyc11g068730

This is the pathway cyanide detoxification I

Identifier: ASPSYNII-PWY
Synonyms: asparagine biosynthesis II; β-cyanoalanine biosynthesis; cyanide detoxification
Pathway class: Degradation/Utilization/Assimilation - Other; L-asparagine Biosynthesis; Cyanide Detoxification
Linked pathways: hydrogen cyanide -> cyanide degradation
Evidence in the reference record: computational, curator inference
References: PMID 16786295, 11060302, 10889265

Summary (from the reference record of this pathway):
Since the early 1960s, studies have shown that C-14 labelled hydrocyanic acid can be incorporated to asparagine in the seedlings of an array of plants, including sorghum, barley, pea, flax, and soybean [PMID 4798760]. Enzymes that catalyze the two sequential reactions, β-cyanoalanine synthase and β-cyanoalanine hydrolase have been isolated and their enzyme activities have been confirmed in Arabidopsis and other higher plants[PMID 4627358, 11060302, 1055433, 10845460, 10889265]. However the significance of this pathway in asparagine biosynthesis is still not clear. It is argued that it may only serve a role in cyanide detoxification[PMID 4627358, 11060302]. Cyanide is toxic to all living cells. It is a by-product of ethylene biosynthesis in plants (see ethene biosynthesis I (plants)) and is detoxified to β-cyanoalanine, a non-protein amino acid. β-cyanoalanine is wide-spread in higher plants and is neurotoxic to many animals. It can serve as a plant defense molecule against predators. In many plants, β-cyanoalanine can be further metabolized to asparagine and aspartate[PMID 11060302]. In addition to be a byproduct of ethylene biosynthesis, cyanide is also released from cyanogenic plants, as a defense mechanism (see linamarin degradation).
